Ubiquinone biosynthesis in Crypturellus soui

Class: Cofactor biosynthesis. Proteins placed by automatic annotation (unreviewed entries).

Member: 4-hydroxybenzoate polyprenyltransferase (EC 2.5.1.39). Genes: Ubiad1 (CRYSOU_R04135, A0A7K4K824)
  all-trans-decaprenyl diphosphate + 4-hydroxybenzoate = 4-hydroxy-3-(all-trans-decaprenyl)benzoate + diphosphate [RHEA:44564]
  menadiol + (2E,6E,10E)-geranylgeranyl diphosphate = menaquinol-4 + diphosphate [RHEA:74083]
Other members. Genes: Coq9 (CRYSOU_R08392, A0A7K4KG81), Coq8a (CRYSOU_R07030, A0A7K4KRX9)
